DNA damage response > DNA damage sensing and signalling
Salvia bowleyana, MapMan bin assignment (PLAZA 5.0)

Identifier: 14.1
Parent bin: DNA damage response
Child terms with annotated genes: DNA damage response > DNA damage sensing and signalling > DNA double-strand break response kinase (ATM) (1); DNA damage response > DNA damage sensing and signalling > DNA damage response regulator (SOG1) (1); DNA damage response > DNA damage sensing and signalling > DNA damage checkpoint activation (5)

DNA damage response > DNA damage sensing and signalling > DNA double-strand break response kinase (ATM) (1):
SalBow5G1563

DNA damage response > DNA damage sensing and signalling > DNA damage response regulator (SOG1) (1):
SalBow7G2204

DNA damage response > DNA damage sensing and signalling > DNA damage checkpoint activation (5):
- SalBow1G1748
- SalBow2G1795
- SalBow5G1234
- SalBow6G3153
- SalBow6G4599
